minor CHO metabolism > galactose > alpha-galactosidases
Physcomitrium patens, MapMan bin assignment (MapMan 3, cosmoss V1.6)

Identifier: 3.8.2
Parent bin: minor CHO metabolism > galactose

Genes assigned to this bin (2):
- Pp1s19_295V6.1
- Pp1s80_41V6.1
